Pathway: Ascorbate and aldarate metabolism - Azospirillum argentinense
KEGG pathway aare00053
Organism: Azospirillum argentinense (Prokaryotes > Bacteria > Alphaproteobacteria > Azospirillum)
Projected from a reference pathway through KEGG orthologs, so not all of it need apply to this organism.
Class: Metabolism > Carbohydrate metabolism

UDP-GlcA/GalA biosynthesis, UDP-Glc => UDP-GlcA => UDP-GalA (module M00999, complete in this genome)
1) UDP-glucose => UDP-glucuronate. UDP-glucose + H2O + 2 NAD+ <=> UDP-glucuronate + 2 NADH + 2 H+ (R00286, EC 1.1.1.22). Catalysed by UDPglucose 6-dehydrogenase: D3093_34590, D3093_26665.
2) UDP-glucuronate <=> UDP-D-galacturonate (R01385, EC 5.1.3.6). Catalysed by UDP-glucuronate 4-epimerase: D3093_04400.

Further reactions
- beta-D-Glucuronoside => D-Glucuronate. H2O + beta-D-Glucuronoside <=> D-Glucuronate + Alcohol (R01478, EC 3.2.1.31). Catalysed by beta-glucuronidase: D3093_31660.
- L-Galactose => L-Galactono-1,4-lactone. L-Galactose + NAD+ <=> L-Galactono-1,4-lactone + NADH + H+ (R07675, EC 1.1.1.122). Catalysed by D-threo-aldose 1-dehydrogenase: D3093_23415.
- D-Glucuronolactone <=> D-Glucarate. D-Glucuronolactone + NAD+ + 2 H2O <=> D-Glucarate + NADH + H+ (R02957, EC 1.2.1.3). Catalysed by aldehyde dehydrogenase (NAD+): D3093_24255, D3093_24640, D3093_25815, D3093_27530.
- 2,5-Dioxopentanoate <=> 2-Oxoglutarate. 2,5-Dioxopentanoate + NADP+ + H2O <=> 2-Oxoglutarate + NADPH + H+ (R00264, EC 1.2.1.26, 1.2.1.3). Catalysed by aldehyde dehydrogenase (NAD+): D3093_24255, D3093_24640, D3093_25815, D3093_27530; 2,5-dioxopentanoate dehydrogenase: D3093_21200, D3093_27760.
- 2-Dehydro-3-deoxy-L-arabinonate <=> 2,5-Dioxopentanoate. 2-Dehydro-3-deoxy-L-arabinonate <=> 2,5-Dioxopentanoate + H2O (R02278, EC 4.2.1.43). Catalysed by 2-keto-3-deoxy-L-arabinonate dehydratase: D3093_30990, D3093_27765.
- D-Galactaro-1,4-lactone <=> 5-Dehydro-4-deoxy-D-glucarate (R10847, EC 5.5.1.27). Catalysed by D-galactarolactone cycloisomerase: D3093_24830.

Modules complete in this genome
- UDP-GlcA/GalA biosynthesis, UDP-Glc => UDP-GlcA => UDP-GalA (M00999)
